DNA replication in Madurella mycetomatis

Class: Genetic information processing. Proteins placed by automatic annotation (unreviewed entries).

Member: ribonucleoside-diphosphate reductase (EC 1.17.4.1). Genes: MMYC01_201209 (A0A175WI11)
  a 2'-deoxyribonucleoside 5'-diphosphate + [thioredoxin]-disulfide + H2O = a ribonucleoside 5'-diphosphate + [thioredoxin]-dithiol [RHEA:23252]
